# Thiamine metabolism - Spiribacter salinus
KEGG pathway ssal00730
Organism: Spiribacter salinus (Prokaryotes > Bacteria > other Gammaproteobacteria > Spiribacter)
The steps and any description are KEGG's general ones. This genome's genes are matched to them by orthology.
Class: Metabolism > Metabolism of cofactors and vitamins

[Thiamine biosynthesis, archaea, AIR (+ NAD+) => TMP/TPP (module M00896, partly present)]
Step 1: Glycine + NAD+ => ADP-5-ethyl-4-methylthiazole-2-carboxylate. Reaction R12026. No gene is listed for this step.
Step 2: ADP-5-ethyl-4-methylthiazole-2-carboxylate => 2-(2-Carboxy-4-methylthiazol-5-yl)ethyl phosphate. Reaction R10711. No gene is listed for this step.
Step 3: New starting compound: Aminoimidazole ribotide => 4-Amino-2-methyl-5-(phosphooxymethyl)pyrimidine. Reaction R03472. No gene is listed for this step.
Step 4: 4-Amino-2-methyl-5-(phosphooxymethyl)pyrimidine => 4-Amino-5-hydroxymethyl-2-methylpyrimidine diphosphate. ATP + 4-Amino-2-methyl-5-(phosphooxymethyl)pyrimidine <=> ADP + 4-Amino-5-hydroxymethyl-2-methylpyrimidine diphosphate (R04509, EC 2.7.4.7). Catalysed by hydroxymethylpyrimidine/phosphomethylpyrimidine kinase: SPISAL_04245.
Step 5: 4-Amino-5-hydroxymethyl-2-methylpyrimidine diphosphate + 2-(2-Carboxy-4-methylthiazol-5-yl)ethyl phosphate => Thiamin monophosphate. 4-Amino-5-hydroxymethyl-2-methylpyrimidine diphosphate + 2-(2-Carboxy-4-methylthiazol-5-yl)ethyl phosphate <=> Thiamin monophosphate + Diphosphate + CO2 (R10712, EC 2.5.1.3). Catalysed by thiamine-phosphate pyrophosphorylase: SPISAL_07810.
Step 6: Thiamin monophosphate => Thiamin diphosphate. ATP + Thiamin monophosphate <=> ADP + Thiamin diphosphate (R00617, EC 2.7.4.16). Catalysed by thiamine-monophosphate kinase: SPISAL_02385.

[Thiamine salvage pathway, HMP/HET => TMP (module M00899, partly present)]
Step 1: 5-(2-Hydroxyethyl)-4-methylthiazole => 4-Methyl-5-(2-phosphooxyethyl)thiazole. Reaction R04448. No gene is listed for this step.
Step 2: New starting compound: 4-Amino-5-hydroxymethyl-2-methylpyrimidine => 4-Amino-2-methyl-5-(phosphooxymethyl)pyrimidine. ATP + 4-Amino-5-hydroxymethyl-2-methylpyrimidine <=> ADP + 4-Amino-2-methyl-5-(phosphooxymethyl)pyrimidine (R03471, EC 2.7.1.49). Catalysed by hydroxymethylpyrimidine/phosphomethylpyrimidine kinase: SPISAL_04245.
Step 3: 4-Amino-2-methyl-5-(phosphooxymethyl)pyrimidine => 4-Amino-5-hydroxymethyl-2-methylpyrimidine diphosphate. Reaction R04509 (SPISAL_04245), as in step 4 of module M00896.
Step 4: 4-Amino-5-hydroxymethyl-2-methylpyrimidine diphosphate + 4-Methyl-5-(2-phosphooxyethyl)thiazole => Thiamin monophosphate. 4-Amino-5-hydroxymethyl-2-methylpyrimidine diphosphate + 4-Methyl-5-(2-phosphooxyethyl)thiazole <=> Diphosphate + Thiamin monophosphate (R03223, EC 2.5.1.3). Catalysed by thiamine-phosphate pyrophosphorylase: SPISAL_07810.

[Further reactions]
  1-Deoxy-D-xylulose 5-phosphate + Iminoglycine + Thiocarboxy-[sulfur-carrier protein] => 2-[(2R,5Z)-2-Carboxy-4-methylthiazol-5(2H)-ylidene]ethyl phosphate. 1-Deoxy-D-xylulose 5-phosphate + Iminoglycine + Thiocarboxy-[sulfur-carrier protein] <=> 2-[(2R,5Z)-2-Carboxy-4-methylthiazol-5(2H)-ylidene]ethyl phosphate + Sulfur-carrier protein + 2 H2O (R10247, EC 2.8.1.10). Catalysed by thiazole synthase: SPISAL_00980.
  Thiamin monophosphate => Thiamine. Thiamin monophosphate + H2O <=> Thiamine + Orthophosphate (R02135, EC 3.1.3.100). Catalysed by ribosome biogenesis GTPase / thiamine phosphate phosphatase: SPISAL_05270.
  Thiamin diphosphate => Thiamin monophosphate. Thiamin diphosphate + H2O <=> Thiamin monophosphate + Orthophosphate (R00615, EC 3.6.1.-). Catalysed by ribosome biogenesis GTPase / thiamine phosphate phosphatase: SPISAL_05270.
  Thiamin diphosphate => Thiamin triphosphate. Thiamin diphosphate + ADP <=> Thiamin triphosphate + AMP (R11319, EC 2.7.4.3). Catalysed by adenylate kinase: adk (SPISAL_03010).
  Thiamine => 4-Amino-5-hydroxymethyl-2-methylpyrimidine + 5-(2-Hydroxyethyl)-4-methylthiazole. Thiamine + H2O <=> 4-Amino-5-hydroxymethyl-2-methylpyrimidine + 5-(2-Hydroxyethyl)-4-methylthiazole + H+ (R02133, EC 3.5.99.2). Catalysed by thiaminase (transcriptional activator TenA): SPISAL_00520.
  4-Amino-5-aminomethyl-2-methylpyrimidine => 4-Amino-5-hydroxymethyl-2-methylpyrimidine. 4-Amino-5-aminomethyl-2-methylpyrimidine + H2O <=> 4-Amino-5-hydroxymethyl-2-methylpyrimidine + Ammonia (R09993, EC 3.5.99.2). Catalysed by thiaminase (transcriptional activator TenA): SPISAL_00520.
  D-Glyceraldehyde 3-phosphate + Pyruvate => 1-Deoxy-D-xylulose 5-phosphate. Pyruvate + D-Glyceraldehyde 3-phosphate <=> 1-Deoxy-D-xylulose 5-phosphate + CO2 (R05636, EC 2.2.1.7). Catalysed by 1-deoxy-D-xylulose-5-phosphate synthase: SPISAL_03975.
  [Enzyme]-cysteine + L-Cysteine => [Enzyme]-S-sulfanylcysteine. [Enzyme]-cysteine + L-Cysteine <=> [Enzyme]-S-sulfanylcysteine + L-Alanine (R07460, EC 2.8.1.7). Catalysed by cysteine desulfurase: SPISAL_02960.
